Chryseobacterium nepalense AC3
==============================

Carbohydrate-active enzymes of this genome, by CAZy family (locus or protein name [GenBank protein]).
Taxonomy ID: 1854498
Lineage: cellular organisms; Bacteria; Pseudomonadati; FCB group; Bacteroidota/Chlorobiota group; Bacteroidota; Flavobacteriia; Flavobacteriales; Weeksellaceae; Chryseobacterium group; Chryseobacterium
Glycoside Hydrolases (GH) in 68 proteins; GlycosylTransferases (GT) in 60 proteins; Polysaccharide Lyases (PL) in 5 proteins; Carbohydrate Esterases (CE) in 9 proteins; Carbohydrate-Binding Modules (CBM) in 14 proteins

GH1
  M0D58_00760 [UPQ76088.1]
GH2
  M0D58_04745 [UPQ76861.1]
  M0D58_00785 [UPQ76093.1]
GH3
  M0D58_13665 [UPQ75091.1]
  M0D58_05535 [UPQ77016.1]
  M0D58_04915 (BglX) [UPQ76894.1]
  M0D58_01405 [UPQ76215.1]
  M0D58_05750 [UPQ77059.1]
  M0D58_01990 (BglX) [UPQ76329.1]
  M0D58_01625 [UPQ76258.1]
GH5+CBM6
  M0D58_04825 [UPQ76877.1]
GH10
  M0D58_01475 [UPQ76228.1]
GH13
  M0D58_14935 [UPQ75332.1]
  M0D58_16075 [UPQ75553.1]
  M0D58_08625 [UPQ74126.1]
  M0D58_02170 [UPQ76365.1]
  M0D58_00100 [UPQ75959.1]
  M0D58_04405 [UPQ76796.1]
GH16
  M0D58_01995 [UPQ76330.1]
GH19
  M0D58_10045 [UPQ74391.1]
  M0D58_06765 [UPQ77249.1]
GH20
  M0D58_04790 [UPQ76870.1]
GH23
  M0D58_06735 [UPQ77243.1]
GH24
  M0D58_05260 [UPQ76961.1]
GH25
  M0D58_08150 [UPQ77494.1]
GH28
  M0D58_00780 [UPQ76092.1]
  M0D58_07880 [UPQ77442.1]
  M0D58_00875 [UPQ76111.1]
GH29
  M0D58_05540 [UPQ77017.1]
GH30
  M0D58_01985 [UPQ76328.1]
  M0D58_02000 [UPQ76331.1]
  M0D58_01390 [UPQ76212.1]
GH31
  M0D58_01355 [UPQ76205.1]
GH43
  M0D58_13400 [UPQ75039.1]
  M0D58_01480 [UPQ76229.1]
GH43+CBM6
  M0D58_01360 [UPQ76206.1]
  M0D58_01375 [UPQ76209.1]
  M0D58_01370 [UPQ76208.1]
GH43+CBM91
  M0D58_07870 [UPQ77440.1]
  M0D58_01345 [UPQ76203.1]
  M0D58_01340 [UPQ76202.1]
GH51
  M0D58_01410 [UPQ76216.1]
GH67
  M0D58_01485 [UPQ76230.1]
GH73+CBM50+CBM50
  M0D58_16035 [UPQ75545.1]
GH92
  M0D58_13740 [UPQ75106.1]
  M0D58_15730 [UPQ75486.1]
GH95
  M0D58_01335 [UPQ76201.1]
GH97
  M0D58_01380 [UPQ76210.1]
  M0D58_00085 [UPQ75956.1]
  M0D58_01775 [UPQ76286.1]
GH105
  M0D58_00885 [UPQ76113.1]
  M0D58_00810 [UPQ76098.1]
  M0D58_07865 [UPQ77439.1]
GH106
  M0D58_00795 [UPQ76095.1]
GH115
  M0D58_01385 [UPQ76211.1]
GH117
  M0D58_09640 [UPQ74311.1]
GH125
  M0D58_10190 [UPQ74420.1]
GH130
  M0D58_05080 [UPQ76926.1]
GH144
  M0D58_04930 [UPQ76897.1]
  M0D58_04925 [UPQ76896.1]
GH146
  M0D58_01460 [UPQ76225.1]
GH171
  M0D58_16175 [UPQ75573.1]
GHnc
  M0D58_13515 [UPQ75062.1]
  M0D58_07530 [UPQ77391.1]
GT1
  M0D58_13460 [UPQ75051.1]
GT2
  M0D58_12700 [UPQ74905.1]
  M0D58_12715 [UPQ74908.1]
  M0D58_09155 [UPQ74220.1]
  M0D58_09280 [UPQ74245.1]
  M0D58_09625 [UPQ74308.1]
  M0D58_16980 [UPQ75729.1]
  M0D58_15470 [UPQ75435.1]
  M0D58_16835 [UPQ75701.1]
  M0D58_09290 [UPQ74247.1]
  M0D58_12725 [UPQ74910.1]
  M0D58_12345 [UPQ74835.1]
  M0D58_09305 [UPQ74250.1]
  M0D58_12730 [UPQ74911.1]
  M0D58_09780 [UPQ74339.1]
  M0D58_07035 [UPQ77298.1]
  M0D58_04285 [UPQ76773.1]
  M0D58_03685 [UPQ76660.1]
  M0D58_01260 [UPQ76186.1]
  M0D58_02675 [UPQ76464.1]
  M0D58_03350 [UPQ76594.1]
  M0D58_06545 [UPQ77214.1]
GT2+GTnc
  M0D58_09315 [UPQ74252.1]
GT4
  M0D58_15465 [UPQ75434.1]
  M0D58_11000 [UPQ74579.1]
  M0D58_09300 [UPQ74249.1]
  M0D58_13655 (BshA) [UPQ75089.1]
  M0D58_12670 [UPQ74899.1]
  M0D58_15525 [UPQ75446.1]
  M0D58_12770 [UPQ74919.1]
  M0D58_12695 [UPQ74904.1]
  M0D58_10130 [UPQ74408.1]
  M0D58_00955 [UPQ76127.1]
  M0D58_03910 [UPQ76705.1]
  M0D58_02685 [UPQ76466.1]
  M0D58_00945 [UPQ76125.1]
  M0D58_01280 [UPQ76190.1]
  M0D58_00770 (fragment) [UPQ76090.1]
  M0D58_00925 [UPQ76121.1]
  M0D58_00950 [UPQ76126.1]
  M0D58_05085 [UPQ76927.1]
GT5
  M0D58_03725 [UPQ76668.1]
  M0D58_07365 (fragment) [UPQ77362.1]
GT14
  M0D58_16780 [UPQ75691.1]
GT19
  M0D58_09000 (LpxB) [UPQ74190.1]
GT28
  M0D58_11650 (MurG) [UPQ74703.1]
GT30
  M0D58_09165 [UPQ74222.1]
GT32
  M0D58_04400 [UPQ76795.1]
GT35
  M0D58_07435 (GlgP) [UPQ77372.1]
GT51
  M0D58_10390 [UPQ74460.1]
  M0D58_05045 (MtgA) [UPQ76920.1]
GT89
  M0D58_02745 [UPQ76478.1]
GT119
  M0D58_12125 (RodA) [UPQ74794.1]
  M0D58_11655 [UPQ74704.1]
GT121
  M0D58_15460 [UPQ75433.1]
GT122
  M0D58_09660 [UPQ74315.1]
GT126
  M0D58_01270 [UPQ76188.1]
GTnc
  M0D58_16250 [UPQ75586.1]
  M0D58_01275 [UPQ76189.1]
PL1
  M0D58_07905 [UPQ77447.1]
  M0D58_04585 [UPQ76829.1]
  M0D58_07860 [UPQ77438.1]
PL10
  M0D58_07910 (PelA) [UPQ77448.1]
PL11
  M0D58_00805 [UPQ76097.1]
CE4
  M0D58_09750 [UPQ74333.1]
CE8
  M0D58_07855 [UPQ77437.1]
  M0D58_07890 [UPQ77444.1]
CE11
  M0D58_15575 [UPQ75456.1]
CE12
  M0D58_07895 [UPQ77445.1]
  M0D58_00790 [UPQ76094.1]
  M0D58_07875 [UPQ77441.1]
CE14
  M0D58_09100 (Bshb1) [UPQ74209.1]
CE20
  M0D58_01465 [UPQ76226.1]
CBM20+CBM20+GH77
  M0D58_13585 [UPQ75075.1]
CBM48+GH13
  M0D58_03730 (GlgB) [UPQ76669.1]
CBM50+CBM50+CBM50
  M0D58_12900 [UPQ74944.1]
CBM51+GH27
  M0D58_01365 [UPQ76207.1]
CBM98+CBM48+GH13
  M0D58_10315 [UPQ74445.1]